# Photosynthesis > photophosphorylation > photosystem I > LHC-I complex > component LHCa2

Organism: Glycine max
Source: MapMan bin assignment (PLAZA 5.0)

Genes assigned to this bin (3):
- LOC100784089 (chlorophyll a-b binding protein, chloroplastic)
- LOC100794944 (chlorophyll a-b binding protein 7, chloroplastic-like)
- LOC100802138 (chlorophyll a-b binding protein 7, chloroplastic)

Identifier: 1.1.4.1.2
Parent bin: Photosynthesis > photophosphorylation > photosystem I > LHC-I complex
